Target: Zfp777
Organism: Mus musculus (translated from human by orthology)
Evidence: text mining, prediction, high-throughput screens or automatic expansion of pathway diagrams; not curated as such by hand
Identifier: B9EKF4

Text-mined or predicted regulation:
1. Transcription factors without a cited paper, each regulates transcription of Zfp777: Ctcf, E2f1, Egr1, Ets1, Foxa1, Foxp1, Gata3, Prdm14, Sox2, Tfap2c [PAZAR, DoRothEA confidence D]; Thap1 [ReMap, DoRothEA confidence D]